Fatty acid biosynthesis in Myxococcus stipitatus DSM 14675

Class: Lipid metabolism. Proteins placed by automatic annotation (unreviewed entries).

Member: enoyl-[acyl-carrier-protein] reductase (NADH) (EC 1.3.1.9). Genes: MYSTI_06661 (L7UNB3)
  a 2,3-saturated acyl-[ACP] + NAD(+) = a (2E)-enoyl-[ACP] + NADH + H(+) [RHEA:10240]
Member: 3-oxoacyl-[acyl-carrier-protein] reductase (EC 1.1.1.100). Genes: MYSTI_05228 (L7UJ82)
  a (3R)-hydroxyacyl-[ACP] + NADP(+) = a 3-oxoacyl-[ACP] + NADPH + H(+) [RHEA:17397]
Member: beta-ketoacyl-[acyl-carrier-protein] synthase I (EC 2.3.1.41); beta-ketoacyl-[acyl-carrier-protein] synthase II (EC 2.3.1.179). Genes: MYSTI_05450 (L7UFB6), MYSTI_05226 (L7UG14)
  a fatty acyl-[ACP] + malonyl-[ACP] + H(+) = a 3-oxoacyl-[ACP] + holo-[ACP] + CO2 [RHEA:22836]
  (9Z)-hexadecenoyl-[ACP] + malonyl-[ACP] + H(+) = 3-oxo-(11Z)-octadecenoyl-[ACP] + holo-[ACP] + CO2 [RHEA:55040]
Other members. Genes: acpP (MYSTI_03311, L7U940), acpP (MYSTI_05227, L7UEP4), MYSTI_06354 (L7UJA3)
